L-proline biosynthesis in Lanius ludovicianus

Class: Amino-acid biosynthesis. Proteins placed by automatic annotation (unreviewed entries).

Sub-pathway: L-glutamate 5-semialdehyde from L-glutamate
Step 2 of 2: glutamate-5-semialdehyde dehydrogenase (EC 1.2.1.41); glutamate 5-kinase (EC 2.7.2.11). Genes: Aldh18a1 (LANLUD_R08327, A0A7K5S1V5)
  L-glutamate 5-semialdehyde + phosphate + NADP(+) = L-glutamyl 5-phosphate + NADPH + H(+) [RHEA:19541]
  L-glutamate + ATP = L-glutamyl 5-phosphate + ADP [RHEA:14877]

Sub-pathway: L-glutamate 5-semialdehyde from L-ornithine
Step 1 of 1: ornithine aminotransferase (EC 2.6.1.13). Genes: Oat (LANLUD_R12179, A0A7K5S740)
  a 2-oxocarboxylate + L-ornithine = L-glutamate 5-semialdehyde + an L-alpha-amino acid [RHEA:13877]
  L-ornithine + 2-oxoglutarate = L-glutamate 5-semialdehyde + L-glutamate [RHEA:25160]

Sub-pathway: L-proline from L-glutamate 5-semialdehyde
Step 1 of 1: pyrroline-5-carboxylate reductase (EC 1.5.1.2). Genes: Pycr2 (LANLUD_R06329, A0A7K5RNE8), Pycr3 (LANLUD_R05385, A0A7K5S8G4)
  L-proline + NADP(+) = (S)-1-pyrroline-5-carboxylate + NADPH + 2 H(+) [RHEA:14109]
  L-proline + NAD(+) = (S)-1-pyrroline-5-carboxylate + NADH + 2 H(+) [RHEA:14105]
